Oxidative phosphorylation in Legionella erythra

Class: Energy metabolism. Proteins placed by automatic annotation (unreviewed entries).

Member: cytochrome-c oxidase (EC 7.1.1.9). Genes: coxA (Lery_0760, A0A0W0TSJ0)
  4 Fe(II)-[cytochrome c] + O2 + 8 H(+)(in) = 4 Fe(III)-[cytochrome c] + 2 H2O + 4 H(+)(out) [RHEA:11436]
